Biotin biosynthesis in Phycicoccus endophyticus JCM 31784

Genome GCF_014395645.1 (Actinomycetota); 4 of 8 orthologous groups present.

- UbiE, Ubiquinone/menaquinone biosynthesis C-methylase UbiE/MenG (COG2226): H9L10_RS05445 (WP_229661706.1, 269 aa), H9L10_RS09780 (WP_166099843.1, 249 aa), H9L10_RS10660 (WP_166100213.1, 234 aa), H9L10_RS10875 (WP_229661939.1, 226 aa), H9L10_RS12770 (WP_229661888.1, 210 aa), H9L10_RS12915 (WP_166101030.1, 243 aa), H9L10_RS13100 (WP_166101124.1, 273 aa), H9L10_RS14155 (WP_166104128.1, 252 aa), H9L10_RS15890 (WP_262500254.1, 123 aa)
- BioF, 7-keto-8-aminopelargonate synthetase (COG0156; EC 2.3.1.47): H9L10_RS11390 (WP_166102764.1, 397 aa)
- BioA, Adenosylmethionine-8-amino-7-oxononanoate aminotransferase (COG0161; EC 2.6.1.62): H9L10_RS07920 (WP_166100406.1, 479 aa)
- BirA2, Biotin-protein ligase (COG0340; EC 6.3.4.15): H9L10_RS02555 (WP_166103330.1, 255 aa)
Not found in this genome: CypX (COG2124), BioW (COG1424), BioD (COG0132), BioB (COG0502)
